One subsystem of Gut microbiome atlas model msp_0588, a genome-scale metabolic model of unclassified Ruminococcaceae (metagenomic species pangenome msp_0588): 4 reactions.
The model file names no subsystems; reactions are grouped by the subsystem or pathway that their identifiers have in BiGG, VMH, KEGG or MetaCyc, so a group may be only a fragment of its pathway.

- 2 6-7-Dimethyl-8--1-D-ribityllumazine -> Riboflavin + 4--1-D-Ribitylamino-5-aminouracil in the cytosol. 6,7-Dimethyl-8-(1-D-ribityl)lumazine:6,7-dimethyl-8-(1-D-ribityl) (EC 2.5.1.9), no gene assigned.
- ATP + Riboflavin -> ADP + FMN in the cytosol. ATP:riboflavin 5'-phosphotransferase (EC 2.7.1.26), no gene assigned.
- ATP + FMN -> PPi + FAD in the cytosol. ATP:FMN adenylyltransferase (EC 2.7.7.2), no gene assigned.
- H2O + 5-Amino-6--5-phosphoribitylaminouracil -> Phosphate + H+ + 4--1-D-Ribitylamino-5-aminouracil in the cytosol. pyrimidine phosphatase (EC 3.1.3.-), no gene assigned.

Subsystem: Riboflavin metabolism